Pathway: Bacterial chemotaxis - Photobacterium atrarenae
KEGG pathway pate02030
Organism: Photobacterium atrarenae (Prokaryotes > Bacteria > other Gammaproteobacteria > Photobacterium)
The steps and any description are KEGG's general ones. This genome's genes are matched to them by orthology.
Only part of this genome's gene assignments is listed here.
Class: Cellular Processes > Cell motility

[Interactions and regulation (reference wiring, genes placed by orthology)]
NNL38_11740 [cheA] activates NNL38_11735 [cheB] by phosphorylation.
NNL38_11735 [cheB] activates and inhibits NNL38_02385 [mcp] group (NNL38_02385 [mcp], NNL38_05805 [mcp], NNL38_09225 [mcp], NNL38_12190 [mcp], NNL38_15000 [mcp], NNL38_18550 [mcp], NNL38_24515 [mcp]) by demethylation.
NNL38_02385 [mcp] group activates NNL38_11740 [cheA].
NNL38_11950 [cheR] activates and inhibits NNL38_02385 [mcp] group by methylation.
The complex of fliN + fliM + fliG acts indirectly on the complex of pomA + NNL38_12305 [motB].
Maltose activates malE.
D-Ribose activates rbsB.

[Genes]
NNL38_11950: protein-glutamate O-methyltransferase [K00575; EC 2.1.1.80]
fliG (NNL38_11835): flagellar motor switch protein FliG [K02410]
fliM (NNL38_11805): flagellar motor switch protein FliM [K02416]
fliN (NNL38_11800): flagellar motor switch protein FliN [K02417]
pomA (NNL38_12310): (GenBank) flagellar motor protein PomA [K02556]
NNL38_12305: flagellar motor protein MotB [K02557]
NNL38_02385: methyl-accepting chemotaxis protein [K03406]
NNL38_05805: methyl-accepting chemotaxis protein [K03406]
NNL38_09225: methyl-accepting chemotaxis protein [K03406]
NNL38_12190: methyl-accepting chemotaxis protein [K03406]
NNL38_15000: methyl-accepting chemotaxis protein [K03406]
NNL38_18550: methyl-accepting chemotaxis protein [K03406]
NNL38_24515: methyl-accepting chemotaxis protein [K03406]
NNL38_11740: chemotaxis protein CheA [K03407; EC 2.7.13.3]
NNL38_11735: chemotaxis response regulator protein-glutamate methylesterase [K03412; EC 3.1.1.61, 3.5.1.44]
malE (NNL38_22960): (GenBank) maltose\/maltodextrin ABC transporter substrate-binding protein MalE [K10108]
malE (NNL38_22980): (GenBank) maltose\/maltodextrin ABC transporter substrate-binding protein MalE [K10108]
rbsB (NNL38_23045): (GenBank) ribose ABC transporter substrate-binding protein RbsB [K10439]
